Organism: Physcomitrium patens
Source: MapMan bin assignment (MapMan 3, cosmoss V1.6)

Genes assigned to this bin (3):
- Pp1s139_35V6.1
- Pp1s190_72V6.1
- Pp1s248_26V6.1

MapMan bin: S-assimilation > sulfite oxidase
Identifier: 14.5
Parent bin: S-assimilation
